AMP biosynthesis via salvage pathway in Comamonas kerstersii

Class: Purine metabolism. Proteins placed by automatic annotation (unreviewed entries).

Sub-pathway: AMP from ADP
Step 1 of 1: adenylate kinase (EC 2.7.4.3). Genes: adk (AS359_10950, A0A0W7Z0E2)
  AMP + ATP = 2 ADP [RHEA:12973]

Sub-pathway: AMP from adenine
Step 1 of 1: adenine phosphoribosyltransferase (EC 2.4.2.7). Genes: apt (AS359_11690, A0A0W7YTI4)
  AMP + diphosphate = 5-phospho-alpha-D-ribose 1-diphosphate + adenine [RHEA:16609]
